Lipoate biosynthesis in Stenotrophomonas maltophilia K279a

Genome GCF_000072485.1 (Gammaproteobacteria); 2 of 3 orthologous groups present.

- LipA, Lipoate synthase (COG0320; EC 2.8.1.8): SMLT_RS19245 (WP_005411065.1, 336 aa)
  [[Fe-S] cluster scaffold protein carrying a second [4Fe-4S](2+) cluster] + N(6)-octanoyl-L-lysyl-[protein] + 2 oxidized [2Fe-2S]-[ferredoxin] + 2 S-adenosyl-L-methionine + 4 H(+) = [[Fe-S] cluster scaffold protein] + N(6)-[(R)-dihydrolipoyl]-L-lysyl-[protein] + 4 Fe(3+) + 2 hydrogen sulfide + 2 5'-deoxyadenosine + 2 L-methionine + 2 reduced [2Fe-2S]-[ferredoxin]
- LipB, Lipoate-protein ligase B (COG0321; EC 2.3.1.181): SMLT_RS19250 (WP_012481287.1, 236 aa)
  octanoyl-[ACP] + L-lysyl-[protein] = N(6)-octanoyl-L-lysyl-[protein] + holo-[ACP] + H(+)
Not found in this genome: LplA (COG0095)
